Carnitine biosynthesis in Trichophyton equinum CBS 127.97

Class: Amine and polyamine biosynthesis. Proteins placed by automatic annotation (unreviewed entries).

Member: trimethyllysine dioxygenase (EC 1.14.11.8). Genes: TEQG_05031 (F2PW67)
  N(6),N(6),N(6)-trimethyl-L-lysine + 2-oxoglutarate + O2 = (3S)-3-hydroxy-N(6),N(6),N(6)-trimethyl-L-lysine + succinate + CO2 [RHEA:14181]
